Pathway: Arachidonic acid metabolism - Varroa jacobsoni
KEGG pathway vja00590
Organism: Varroa jacobsoni (Eukaryotes > Animals > other Arthropods > Chelicerates)
The steps and any description are KEGG's general ones. This genome's genes are matched to them by orthology.
Class: Metabolism > Lipid metabolism

Reactions:
Phosphatidylcholine <=> Arachidonate. Phosphatidylcholine + H2O <=> 1-Acyl-sn-glycero-3-phosphocholine + Arachidonate (R01317, EC 3.1.1.4). Catalysed by secretory phospholipase A2: 111260779, 111270492, 111270553, 111265127, 111265643; calcium-independent phospholipase A2: 111265035, 111266747; HRAS-like suppressor 3: 111267580.
Prostaglandin H2 <=> Prostaglandin E2 (R02265, EC 5.3.99.3). Catalysed by microsomal prostaglandin-E synthase 2: Su(P) (111261169); cytosolic prostaglandin-E synthase: p23 (111268723).
Prostaglandin E2 => Prostaglandin F2alpha. Prostaglandin F2alpha + NADP+ <=> Prostaglandin E2 + NADPH + H+ (R02581, EC 1.1.1.184, 1.1.1.189). Catalysed by carbonyl reductase 1: 111259823, 111259829, 111272049.
Prostaglandin H2 <=> Prostaglandin D2 (R02266, EC 5.3.99.2). Catalysed by prostaglandin-H2 D-isomerase / glutathione transferase: 111259404.
Prostaglandin H2 <=> Thromboxane A2 (R02268, EC 5.3.99.5). Catalysed by thromboxane-A synthase: 111269250, 111269254, 111270518.
15(S)-HPETE => (15S)-15-Hydroxy-5,8,11-cis-13-trans-eicosatetraenoate. 2 Glutathione + 15(S)-HPETE <=> Glutathione disulfide + (15S)-15-Hydroxy-5,8,11-cis-13-trans-eicosatetraenoate + H2O (R07035, EC 1.11.1.12). Catalysed by phospholipid-hydroperoxide glutathione peroxidase: 111259647, 111267629, 111267630.
15(S)-HPETE <=> 15H-11,12-EETA (R07042, EC 1.14.14.1). Catalysed by cytochrome P450 family 2 subfamily J: 111272117.
15H-11,12-EETA => 11,12,15-THETA. 15H-11,12-EETA + H2O <=> 11,12,15-THETA (R07044, EC 1.14.14.1). Catalysed by cytochrome P450 family 2 subfamily J: 111272117.
15(S)-HPETE <=> 11H-14,15-EETA (R07043, EC 1.14.14.1). Catalysed by cytochrome P450 family 2 subfamily J: 111272117.
11H-14,15-EETA => 11,14,15-THETA. 11H-14,15-EETA + H2O <=> 11,14,15-THETA (R07045, EC 1.14.14.1). Catalysed by cytochrome P450 family 2 subfamily J: 111272117.
Leukotriene A4 => Leukotriene B4. Leukotriene A4 + H2O <=> Leukotriene B4 (R03057, EC 3.3.2.6). Catalysed by leukotriene-A4 hydrolase: 111270094, 111270397, 111273644.
Leukotriene C4 => Leukotriene D4. Leukotriene C4 + H2O <=> Leukotriene D4 + L-Glutamate (R09875, EC 3.4.19.14). Catalysed by gamma-glutamyltranspeptidase / glutathione hydrolase / leukotriene-C4 hydrolase: 111261709, 111264315.
5(S)-HPETE => 5(S)-HETE. 2 Glutathione + 5(S)-HPETE <=> Glutathione disulfide + 5(S)-HETE + H2O (R07034, EC 1.11.1.12). Catalysed by phospholipid-hydroperoxide glutathione peroxidase: 111259647, 111267629, 111267630.
12(S)-HPETE <=> Hepoxilin A3 (R07039, EC 5.4.4.7). Catalysed by hydroperoxy icosatetraenoate dehydratase/isomerase: 111262905.
12(S)-HPETE <=> Hepoxilin B3 (R07040, EC 5.4.4.7). Catalysed by hydroperoxy icosatetraenoate dehydratase/isomerase: 111262905.
12(S)-HPETE => 12(S)-HETE. 2 Glutathione + 12(S)-HPETE <=> Glutathione disulfide + 12(S)-HETE + H2O (R13043, EC 1.11.1.12). Catalysed by phospholipid-hydroperoxide glutathione peroxidase: 111259647, 111267629, 111267630.
12(S)-HPETE => 12-OxoETE. 12(S)-HPETE <=> 12-OxoETE + H2O (R13045, EC 4.2.1.152). Catalysed by hydroperoxy icosatetraenoate dehydratase/isomerase: 111262905.
12(R)-HPETE => 12-OxoETE. 12(R)-HPETE <=> 12-OxoETE + H2O (R13044, EC 4.2.1.152). Catalysed by hydroperoxy icosatetraenoate dehydratase/isomerase: 111262905.
Arachidonate => 19(S)-HETE. Arachidonate + [Reduced NADPH---hemoprotein reductase] + Oxygen <=> 19(S)-HETE + [Oxidized NADPH---hemoprotein reductase] + H2O (R07046, EC 1.14.14.1). Catalysed by cytochrome P450 family 2 subfamily J: 111272117.
Arachidonate => 14,15-EET. Arachidonate + Oxygen + NADPH + H+ <=> 14,15-EET + NADP+ + H2O (R07048, EC 1.14.14.1). Catalysed by cytochrome P450 family 2 subfamily J: 111272117.
Arachidonate => 11,12-EET. Arachidonate + Oxygen + NADPH + H+ <=> 11,12-EET + NADP+ + H2O (R07050, EC 1.14.14.1). Catalysed by cytochrome P450 family 2 subfamily J: 111272117.
Arachidonate => 8,9-EET. Arachidonate + Oxygen + NADPH + H+ <=> 8,9-EET + NADP+ + H2O (R07051, EC 1.14.14.1). Catalysed by cytochrome P450 family 2 subfamily J: 111272117.
Arachidonate => 5,6-EET. Arachidonate + Oxygen + NADPH + H+ <=> 5,6-EET + NADP+ + H2O (R07052, EC 1.14.14.1). Catalysed by cytochrome P450 family 2 subfamily J: 111272117.
